Polypeptide chain elongation in Priestia aryabhattai

Class: Protein biosynthesis. Proteins placed by automatic annotation (unreviewed entries).

Other members. Genes: efp (HNP21_003547, A0A0J5V377)
